Organism: Rodentibacter myodis. Proteins placed by automatic annotation (unreviewed entries).

Member: glycerol-3-phosphate dehydrogenase [NAD(P)(+)] (EC 1.1.1.94); glycerol-3-phosphate dehydrogenase (NAD(+)) (EC 1.1.1.8). Genes: gpsA (BKL49_11620, A0A1V3JG70)
  sn-glycerol 3-phosphate + NAD(+) = dihydroxyacetone phosphate + NADH + H(+) [RHEA:11092]
  sn-glycerol 3-phosphate + NADP(+) = dihydroxyacetone phosphate + NADPH + H(+) [RHEA:11096]

Pathway: glycerophospholipid metabolism (membrane lipid metabolism) in Rodentibacter myodis.
